Glycolysis in Dokdonia 4H-3-7-5

Genome GCF_000212355.1 (Bacteroidota); 10 of 18 orthologous groups present.

- Pgi, Glucose-6-phosphate isomerase (COG0166; EC 5.3.1.9): KRODI_RS04380 (WP_013750366.1, 536 aa)
  alpha-D-glucose 6-phosphate = beta-D-fructose 6-phosphate
- PfkA, 6-phosphofructokinase, ATP- or PPi-dependent (COG0205; EC 2.7.1.11;EC 2.7.1.90): KRODI_RS14265 (WP_013752329.1, 328 aa)
  beta-D-fructose 6-phosphate + ATP = beta-D-fructose 1,6-bisphosphate + ADP + H(+); beta-D-fructose 6-phosphate + diphosphate = beta-D-fructose 1,6-bisphosphate + phosphate + H(+)
- RbsK, 6-phosphofructokinase, ribokinase family (COG0524; EC 2.7.1.11): KRODI_RS01500 (WP_013749800.1, 340 aa), KRODI_RS05530 (WP_013750598.1, 310 aa), KRODI_RS07160 (WP_013750923.1, 314 aa), KRODI_RS07850 (WP_013751060.1, 317 aa)
  beta-D-fructose 6-phosphate + ATP = beta-D-fructose 1,6-bisphosphate + ADP + H(+)
- Fba, Fructose bisphosphate aldolase, class II (COG0191; EC 4.1.2.13): KRODI_RS02420 (WP_013749980.1, 355 aa)
  beta-D-fructose 1,6-bisphosphate = D-glyceraldehyde 3-phosphate + dihydroxyacetone phosphate
- TpiA, Triosephosphate isomerase (COG0149; EC 5.3.1.1): KRODI_RS10430 (WP_013751574.1, 250 aa)
  D-glyceraldehyde 3-phosphate = dihydroxyacetone phosphate
- GapA, Glyceraldehyde-3-phosphate dehydrogenase (COG0057; EC 1.2.1.12): KRODI_RS00910 (WP_013749682.1, 480 aa), KRODI_RS08885 (WP_013751266.1, 333 aa), KRODI_RS14260 (WP_013752328.1, 333 aa)
  D-glyceraldehyde 3-phosphate + phosphate + NAD(+) = (2R)-3-phospho-glyceroyl phosphate + NADH + H(+)
- Pgk, 3-phosphoglycerate kinase (COG0126; EC 2.7.2.3): KRODI_RS05890 (WP_013750671.1, 395 aa)
  (2R)-3-phosphoglycerate + ATP = (2R)-3-phospho-glyceroyl phosphate + ADP
- GpmI, Phosphoglycerate mutase, BPG-independent (COG0696; EC 5.4.2.12): KRODI_RS03615 (WP_013750214.1, 504 aa)
  (2R)-2-phosphoglycerate = (2R)-3-phosphoglycerate
- Eno, Enolase (COG0148; EC 4.2.1.11): KRODI_RS09310 (WP_013751352.1, 429 aa)
  (2R)-2-phosphoglycerate = phosphoenolpyruvate + H2O
- PykF, Pyruvate kinase (COG0469; EC 2.7.1.40): KRODI_RS05490 (WP_013750590.1, 475 aa)
  pyruvate + ATP = phosphoenolpyruvate + ADP + H(+)
Not found in this genome: Glk (COG0837), Hxk (COG5026), OxdD (COG2140), Pfk2 (COG4809), Fba1 (COG3588), FbaB (COG1830), GpmA (COG0588), ApgM (COG3635)
